L-phenylalanine biosynthesis in Peptoclostridium acidaminophilum DSM 3953

Class: Amino-acid biosynthesis. Proteins placed by automatic annotation (unreviewed entries).

Sub-pathway: phenylpyruvate from prephenate
Step 1 of 1: prephenate dehydratase (EC 4.2.1.51); chorismate mutase (EC 5.4.99.5). Genes: pheA (EAL2_c00940, W8U354)
  prephenate + H(+) = 3-phenylpyruvate + CO2 + H2O [RHEA:21648]
  chorismate = prephenate [RHEA:13897]
